MapMan bin: Plant reproduction > flowering > photoperiod pathway > transcriptional co-activator (FBH)
Species: Lotus japonicus
Database: MapMan bin assignment (MapMan store resource 543)
Identifier: 28.1.1.2
Parent bin: Plant reproduction > flowering > photoperiod pathway

Genes assigned to this bin (4):
lotjagi3g1v0556400, lotjagi5g1v0144800, lotjagi3g1v0495300, lotjagi3g1v0290000
